A KEGG organism pathway
Organism: Actinoplanes ianthinogenes (Prokaryotes > Bacteria > Actinomycetota > Actinoplanes)
Genes are placed on KEGG's reference pathway by orthology. The organism may not use every step.

[Genes]
Aiant_r00030: 16S ribosomal RNA [K01977]
Aiant_r00060: 16S ribosomal RNA [K01977]
Aiant_r00070: 16S ribosomal RNA [K01977]
Aiant_r00100: 16S ribosomal RNA [K01977]
Aiant_r00130: 16S ribosomal RNA [K01977]
Aiant_r00160: 16S ribosomal RNA [K01977]
Aiant_r00020: 23S ribosomal RNA [K01980]
Aiant_r00050: 23S ribosomal RNA [K01980]
Aiant_r00080: 23S ribosomal RNA [K01980]
Aiant_r00110: 23S ribosomal RNA [K01980]
Aiant_r00140: 23S ribosomal RNA [K01980]
Aiant_r00170: 23S ribosomal RNA [K01980]
Aiant_r00010: 5S ribosomal RNA [K01985]
Aiant_r00040: 5S ribosomal RNA [K01985]
Aiant_r00090: 5S ribosomal RNA [K01985]
Aiant_r00120: 5S ribosomal RNA [K01985]
Aiant_r00150: 5S ribosomal RNA [K01985]
Aiant_r00180: 5S ribosomal RNA [K01985]
rpsA (Aiant_61660): 30S ribosomal protein S1 [K02945]
rpsB (Aiant_30990): 30S ribosomal protein S2 [K02967]
rpsC (Aiant_49500): 30S ribosomal protein S3 [K02982]
rpsD_1 (Aiant_49710): 30S ribosomal protein S4 [K02986]
rpsD_2 (Aiant_61330): 30S ribosomal protein S4 [K02986]
rpsE (Aiant_49610): 30S ribosomal protein S5 [K02988]
rpsF (Aiant_42440): 30S ribosomal protein S6 [K02990]
rpsG (Aiant_49400): 30S ribosomal protein S7 [K02992]
rpsH (Aiant_49580): 30S ribosomal protein S8 [K02994]
Aiant_49970: hypothetical protein [K02996]
rpsJ (Aiant_49430): 30S ribosomal protein S10 [K02946]
rpsK (Aiant_49700): 30S ribosomal protein S11 [K02948]
rpsL (Aiant_49390): 30S ribosomal protein S12 [K02950]
rpsM (Aiant_49690): 30S ribosomal protein S13 [K02952]
rpsZ (Aiant_49570): 30S ribosomal protein S14 type Z [K02954]
rpsO (Aiant_30390): 30S ribosomal protein S15 [K02956]
Aiant_31180: hypothetical protein [K02959]
rpsQ (Aiant_49530): 30S ribosomal protein S17 [K02961]
rpsR2 (Aiant_42420): 30S ribosomal protein S18 2 [K02963]
rpsS (Aiant_49480): 30S ribosomal protein S19 [K02965]
rpsT (Aiant_56010): 30S ribosomal protein S20 [K02968]
rplA (Aiant_49300): 50S ribosomal protein L1 [K02863]
rplB (Aiant_49470): 50S ribosomal protein L2 [K02886]
rplC (Aiant_49440): 50S ribosomal protein L3 [K02906]
rplD (Aiant_49450): 50S ribosomal protein L4 [K02926]
rplE (Aiant_49560): 50S ribosomal protein L5 [K02931]
rplF (Aiant_49590): 50S ribosomal protein L6 [K02933]
rplI (Aiant_42410): 50S ribosomal protein L9 [K02939]
rplJ (Aiant_49330): 50S ribosomal protein L10 [K02864]
rplK (Aiant_61750): 50S ribosomal protein L11 [K02867]
rplL (Aiant_49340): 50S ribosomal protein L7/L12 [K02935]
rplM (Aiant_49960): 50S ribosomal protein L13 [K02871]
rplN (Aiant_49540): 50S ribosomal protein L14 [K02874]
rplO (Aiant_49630): 50S ribosomal protein L15 [K02876]
rplP (Aiant_49510): 50S ribosomal protein L16 [K02878]
rplQ (Aiant_49730): 50S ribosomal protein L17 [K02879]
rplR (Aiant_49600): 50S ribosomal protein L18 [K02881]
rplS (Aiant_31140): 50S ribosomal protein L19 [K02884]
rplT (Aiant_21240): 50S ribosomal protein L20 [K02887]
rplU (Aiant_55830): 50S ribosomal protein L21 [K02888]
rplV (Aiant_49490): 50S ribosomal protein L22 [K02890]
rplW (Aiant_49460): 50S ribosomal protein L23 [K02892]
rplX (Aiant_49550): 50S ribosomal protein L24 [K02895]
rplY (Aiant_36450): 50S ribosomal protein L25 [K02897]
rpmA (Aiant_55840): 50S ribosomal protein L27 [K02899]
rpmB (Aiant_31670): 50S ribosomal protein L28 [K02902]
rpmC (Aiant_49520): 50S ribosomal protein L29 [K02904]
rpmD (Aiant_49620): 50S ribosomal protein L30 [K02907]
rpmE (Aiant_33030): 50S ribosomal protein L31 [K02909]
rpmF1 (Aiant_31590): 50S ribosomal protein L32-1 [K02911]
rpmG2 (Aiant_49250): 50S ribosomal protein L33 2 [K02913]
rpmH (Aiant_42800): 50S ribosomal protein L34 [K02914]
rpmI (Aiant_21250): 50S ribosomal protein L35 [K02916]

The pathway described above: Ribosome - Actinoplanes ianthinogenes
KEGG pathway aih03010
Class: Genetic Information Processing > Translation
